(R)-mevalonate degradation in Diaphorobacter aerolatus

Class: Metabolic intermediate metabolism. Proteins placed by automatic annotation (unreviewed entries).

Sub-pathway: (S)-3-hydroxy-3-methylglutaryl-CoA from (R)-mevalonate
Step 1 of 1: hydroxymethylglutaryl-CoA reductase (EC 1.1.1.88). Genes: H9K75_12000 (A0A7H0GFS5)
  (R)-mevalonate + 2 NAD(+) + CoA = (3S)-3-hydroxy-3-methylglutaryl-CoA + 2 NADH + 2 H(+) [RHEA:14833]
